Organism: Magnolia biondii
Source: MapMan bin assignment (PLAZA 5.0)

Genes assigned to this bin (3):
- MBI01_g15678_MAGBIO
- MBI04_g24596_MAGBIO
- MBI15_g18238_MAGBIO

MapMan bin: Lipid metabolism > lipid degradation > phospholipase activities > phospholipase D activities > phospholipase D (PLD-alpha)
Identifier: 5.7.2.4.1
Parent bin: Lipid metabolism > lipid degradation > phospholipase activities > phospholipase D activities
